Dkc1
Organism: Mus musculus (translated from human by orthology)
Evidence: text mining, prediction, high-throughput screens or automatic expansion of pathway diagrams; not curated as such by hand
Identifier: Q9ESX5
Protein name: H/ACA ribonucleoprotein complex subunit DKC1

Text-mined or predicted regulation:
- Csnk1e acts on Dkc1 [NetworKIN; PMID 17570479]
- Csnk2a2 (Casein kinase II subunit alpha') acts on Dkc1 [NetworKIN; PMID 17570479]
- Yy1 (Transcriptional repressor protein YY1) regulates transcription of Dkc1 [ORegAnno, DoRothEA confidence D; PMID 22951020]
- Transcription factors without a cited paper, each regulates transcription of Dkc1: Cebpa, Egr1, Ets1, Fos, Mitf, Sox2, Tfap2c [PAZAR, DoRothEA confidence D]; E2f4 [ARACNe-GTEx, PAZAR, DoRothEA confidence D]; Myb, Sp3 [RegNetwork, TRED, DoRothEA confidence D]; Smad1 [ReMap, DoRothEA confidence D]